Glycolysis in Chelonoidis abingdonii

Class: Carbohydrate degradation. Proteins placed by automatic annotation (unreviewed entries).

Sub-pathway: D-glyceraldehyde 3-phosphate and glycerone phosphate from D-glucose
Step 1 of 4: hexokinase (EC 2.7.1.1); glucokinase (EC 2.7.1.2). Genes: HK1 (A0A8C0JE71), HKDC1 (A0A8C0QSI6)
  D-glucose + ATP = D-glucose 6-phosphate + ADP + H(+) [RHEA:17825]
  a D-hexose + ATP = a D-hexose 6-phosphate + ADP + H(+) [RHEA:22740]
Step 1 of 4: hexokinase (EC 2.7.1.1); glucokinase (EC 2.7.1.2). Genes: HK3 (A0A8C0H087), HK2 (A0A8C0IQE2), HKDC1 (A0A8C0JF18), HK1 (A0A8C0JHF8)
  D-glucose + ATP = D-glucose 6-phosphate + ADP + H(+) [RHEA:17825]
  a D-hexose + ATP = a D-hexose 6-phosphate + ADP + H(+) [RHEA:22740]
  D-fructose + ATP = D-fructose 6-phosphate + ADP + H(+) [RHEA:16125]
Step 1 of 4: hexokinase (EC 2.7.1.1); glucokinase (EC 2.7.1.2); mannokinase (EC 2.7.1.7). Genes: GCK (A0A8C0J748)
  D-glucose + ATP = D-glucose 6-phosphate + ADP + H(+) [RHEA:17825]
  a D-hexose + ATP = a D-hexose 6-phosphate + ADP + H(+) [RHEA:22740]
  D-fructose + ATP = D-fructose 6-phosphate + ADP + H(+) [RHEA:16125]
  D-mannose + ATP = D-mannose 6-phosphate + ADP + H(+) [RHEA:11028]
Step 2 of 4: glucose-6-phosphate isomerase (EC 5.3.1.9). Genes: GPI (A0A8C0GJH6)
  alpha-D-glucose 6-phosphate = beta-D-fructose 6-phosphate [RHEA:11816]
Step 3 of 4: 6-phosphofructokinase (EC 2.7.1.11). Genes: PFKM (A0A8C0GB55), PFKL (A0A8C0J9V2), PFKP (A0A8C0JCK3)
  beta-D-fructose 6-phosphate + ATP = beta-D-fructose 1,6-bisphosphate + ADP + H(+) [RHEA:16109]
Step 4 of 4: fructose-bisphosphate aldolase (EC 4.1.2.13). Genes: ALDOC (A0A8C0GLP6), ALDOA (A0A8C0IQN8), ALDOB (A0A8C0IZ50)
  beta-D-fructose 1,6-bisphosphate = D-glyceraldehyde 3-phosphate + dihydroxyacetone phosphate [RHEA:14729]

Sub-pathway: D-glyceraldehyde 3-phosphate from glycerone phosphate
Step 1 of 1: triose-phosphate isomerase (EC 5.3.1.1); methylglyoxal synthase (EC 4.2.3.3). Genes: TPI1 (A0A8C0H3X3)
  D-glyceraldehyde 3-phosphate = dihydroxyacetone phosphate [RHEA:18585]
  dihydroxyacetone phosphate = methylglyoxal + phosphate [RHEA:17937]

Sub-pathway: pyruvate from D-glyceraldehyde 3-phosphate
Step 1 of 5: glyceraldehyde-3-phosphate dehydrogenase (phosphorylating) (EC 1.2.1.12); glyceraldehyde-3-phosphate dehydrogenase (NAD(P)(+)) (phosphorylating) (EC 1.2.1.59). Genes: GAPDHS (A0A8C0JHZ2)
  D-glyceraldehyde 3-phosphate + phosphate + NAD(+) = (2R)-3-phospho-glyceroyl phosphate + NADH + H(+) [RHEA:10300]
Step 1 of 5: glyceraldehyde-3-phosphate dehydrogenase (phosphorylating) (EC 1.2.1.12); glyceraldehyde-3-phosphate dehydrogenase (NAD(P)(+)) (phosphorylating) (EC 1.2.1.59). Genes: GAPDH (A0A8C0GXV5), ENSCABG00000020225.1 (A0A8C0J679)
  D-glyceraldehyde 3-phosphate + phosphate + NAD(+) = (2R)-3-phospho-glyceroyl phosphate + NADH + H(+) [RHEA:10300]
  S-nitroso-L-cysteinyl-[GAPDH] + L-cysteinyl-[protein] = L-cysteinyl-[GAPDH] + S-nitroso-L-cysteinyl-[protein] [RHEA:66684]
Step 2 of 5: phosphoglycerate kinase (EC 2.7.2.3). Genes: PGK1 (A0A8C0IWR9)
  (2R)-3-phosphoglycerate + ATP = (2R)-3-phospho-glyceroyl phosphate + ADP [RHEA:14801]
Step 4 of 5: phosphopyruvate hydratase (EC 4.2.1.11). Genes: ENO4 (A0A8C0GTW6), ENO1 (A0A8C0IY23), ENO3 (A0A8C0JDV0)
  (2R)-2-phosphoglycerate = phosphoenolpyruvate + H2O [RHEA:10164]
Step 5 of 5: pyruvate kinase (EC 2.7.1.40). Genes: PKM (A0A8C0GSL4), PKLR (A0A8C0IZ09)
  pyruvate + ATP = phosphoenolpyruvate + ADP + H(+) [RHEA:18157]

Not placed at a step:
Other members. Genes: ALDOC (A0A8C0GLD1), ENO2 (A0A8C0IKA9)
